RNA processing > organelle RNA modification > tRNA wobble uridine modification > MnmEG uridine 5-carboxymethylaminomethyl modification complex
Solanum tuberosum, MapMan bin assignment (Mercator4 v7, UniTato)

Identifier: 15.7.1.3
Parent bin: RNA processing > organelle RNA modification > tRNA wobble uridine modification
Child terms with annotated genes: 15 > 7 > 1 > 3 > 2 (1); RNA processing > organelle RNA modification > tRNA wobble uridine modification > MnmEG uridine 5-carboxymethylaminomethyl modification complex > GTP-dependent component *(TrmE) (1)

15 > 7 > 1 > 3 > 2 (1):
Soltu.DM.01G026110

RNA processing > organelle RNA modification > tRNA wobble uridine modification > MnmEG uridine 5-carboxymethylaminomethyl modification complex > GTP-dependent component *(TrmE) (1):
- Soltu.DM.04G028970
